Propanoate metabolism - Thermostichus vulcanus
KEGG pathway tvn00640
Organism: Thermostichus vulcanus (Prokaryotes > Bacteria > Cyanobacteriota > Thermostichus)
Genes are placed on KEGG's reference pathway by orthology. The organism may not use every step.
Class: Metabolism > Carbohydrate metabolism

Reactions:
- (Z)-But-2-ene-1,2,3-tricarboxylate <=> (2S,3R)-3-Hydroxybutane-1,2,3-tricarboxylate. (2S,3R)-3-Hydroxybutane-1,2,3-tricarboxylate <=> (Z)-But-2-ene-1,2,3-tricarboxylate + H2O (R04425, EC 4.2.1.99). Catalysed by aconitate hydratase 2 / 2-methylisocitrate dehydratase: NIES2134_105430.
- Propanoyl-CoA <=> Propionyladenylate. Propionyladenylate + CoA <=> AMP + Propanoyl-CoA (R00926, EC 6.2.1.1). Catalysed by acetyl-CoA synthetase: NIES2134_110330.
- Propionyladenylate <=> Propanoate. ATP + Propanoate <=> Diphosphate + Propionyladenylate (R01354, EC 6.2.1.1). Catalysed by acetyl-CoA synthetase: NIES2134_110330.
- 2-Oxobutanoate <=> Propanoyl-CoA. 2-Oxobutanoate + CoA <=> Propanoyl-CoA + Formate (R06987, EC 2.3.1.54). Catalysed by formate C-acetyltransferase: NIES2134_109210.
- Enzyme N6-(dihydrolipoyl)lysine => Enzyme N6-(lipoyl)lysine. Enzyme N6-(dihydrolipoyl)lysine + NAD+ <=> Enzyme N6-(lipoyl)lysine + NADH + H+ (R07618, EC 1.8.1.4). Catalysed by dihydrolipoyl dehydrogenase: NIES2134_110510.
- Propanoate <=> Propanoyl phosphate. ATP + Propanoate <=> ADP + Propanoyl phosphate (R01353, EC 2.7.2.1). Catalysed by acetate kinase: NIES2134_124800.
- 3-Oxopropanoate <=> beta-Alanine. L-Alanine + 3-Oxopropanoate <=> Pyruvate + beta-Alanine (R00907, EC 2.6.1.18). Catalysed by beta-alanine--pyruvate transaminase: NIES2134_119630.
- Acetyl-CoA => Malonyl-CoA. ATP + Acetyl-CoA + HCO3- <=> ADP + Orthophosphate + Malonyl-CoA (R00742, EC 6.4.1.2). Catalysed by acetyl-CoA carboxylase, biotin carboxylase subunit: accC (NIES2134_117320); acetyl-CoA carboxylase carboxyl transferase subunit alpha: accA (NIES2134_112440); acetyl-CoA carboxylase carboxyl transferase subunit beta: accD (NIES2134_115580); acetyl-CoA carboxylase biotin carboxyl carrier protein: accB (NIES2134_112610).

Compounds on the reference map, across all species:
Acetyl-CoA; Succinate; Thiamin diphosphate; Malonyl-CoA; Succinyl-CoA; beta-Alanine; Propanoyl-CoA; 2-Oxobutanoate; Glycerone phosphate; Propanoate; (S)-Lactate; 3-Oxopropanoate; (S)-Lactaldehyde; Propanal; Acrylic acid; Methylglyoxal; Propane-1,2-diol; (S)-Methylmalonyl-CoA; Propynoate; Lactoyl-CoA; Propenoyl-CoA; 3-Hydroxypropanoate; (R)-Methylmalonyl-CoA; Methylmalonate; 2-Methylcitrate; beta-Alanyl-CoA; Propanoyl phosphate; (Z)-But-2-ene-1,2,3-tricarboxylate; (2S,3R)-3-Hydroxybutane-1,2,3-tricarboxylate; Hydroxyacetone; 3-Hydroxypropionyl-CoA; Propane-1-ol; Propionyladenylate; 2-Hydroxybutanoic acid; 3-Oxopropionyl-CoA; (S)-Methylmalonate semialdehyde; Enzyme N6-(lipoyl)lysine; Enzyme N6-(dihydrolipoyl)lysine; 2-(alpha-Hydroxypropyl)thiamine diphosphate; Enzyme N6-(S-propyldihydrolipoyl)lysine; 2-Methyl-trans-aconitate

Related pathways:
- Glycolysis / Gluconeogenesis; Citrate cycle (TCA cycle); Glycine, serine and threonine metabolism; Cysteine and methionine metabolism; Valine, leucine and isoleucine degradation; beta-Alanine metabolism; Pyruvate metabolism; C5-Branched dibasic acid metabolism; Pantothenate and CoA biosynthesis
